Pathway: Tyrosine metabolism - Streptomyces fungicidicus
KEGG pathway sfug00350
Organism: Streptomyces fungicidicus (Prokaryotes > Bacteria > Actinomycetota > Streptomyces)
Projected from a reference pathway through KEGG orthologs, so not all of it need apply to this organism.
Class: Metabolism > Amino acid metabolism

Reactions
  L-Tyrosine <=> 3-(4-Hydroxyphenyl)pyruvate. L-Tyrosine + 2-Oxoglutarate <=> 3-(4-Hydroxyphenyl)pyruvate + L-Glutamate (R00734, EC 2.6.1.1, 2.6.1.9). Catalysed by aspartate aminotransferase: CNQ36_20890; histidinol-phosphate aminotransferase: CNQ36_08020, CNQ36_09085, hisC (CNQ36_17205).
  3-(4-Hydroxyphenyl)pyruvate => Homogentisate. 3-(4-Hydroxyphenyl)pyruvate + Oxygen <=> Homogentisate + CO2 (R02521, EC 1.13.11.27). Catalysed by 4-hydroxyphenylpyruvate dioxygenase: hppD (CNQ36_13270).
  4-Fumarylacetoacetate => Acetoacetate + Fumarate. Acetoacetate + Fumarate <=> 4-Fumarylacetoacetate + H2O (R01364, EC 3.7.1.2). Catalysed by fumarylacetoacetase: fahA (CNQ36_20515).
  5-Carboxymethyl-2-hydroxymuconate <=> 5-Carboxy-2-oxohept-3-enedioate (R04379, EC 5.3.3.10). Catalysed by 5-carboxymethyl-2-hydroxymuconate isomerase: CNQ36_09905.
  L-Tyrosine => 3,4-Dihydroxy-L-phenylalanine. L-Tyrosine + Oxygen <=> 3,4-Dihydroxy-L-phenylalanine + H2O (R00731, EC 1.14.18.1). Catalysed by tyrosinase: CNQ36_12290.
  5,6-Dihydroxyindole => Indole-5,6-quinone. 2 5,6-Dihydroxyindole + Oxygen <=> 2 Indole-5,6-quinone + 2 H2O (R04884, EC 1.14.18.1). Catalysed by tyrosinase: CNQ36_12290.
  2,5-Dihydroxybenzoate => Maleylpyruvate. 2,5-Dihydroxybenzoate + Oxygen <=> Maleylpyruvate (R02656, EC 1.13.11.4). Catalysed by gentisate 1,2-dioxygenase: CNQ36_01995.
  Maleylpyruvate <=> 3-Fumarylpyruvate (R03868, EC 5.2.1.4). Catalysed by maleylpyruvate isomerase: CNQ36_01985, CNQ36_08560.
  3-Fumarylpyruvate => Pyruvate + Fumarate. 3-Fumarylpyruvate + H2O <=> Fumarate + Pyruvate (R01085, EC 3.7.1.5). Catalysed by acylpyruvate hydrolase: CNQ36_01990.
  4-Hydroxyphenylacetaldehyde => 4-Hydroxyphenylethanol. 4-Hydroxyphenylethanol + NAD+ <=> 4-Hydroxyphenylacetaldehyde + NADH + H+ (R04304, EC 1.1.1.90). Catalysed by aryl-alcohol dehydrogenase: CNQ36_01130, CNQ36_01180.
  L-Tyrosine => Dopaquinone. 3,4-Dihydroxy-L-phenylalanine + L-Tyrosine + Oxygen <=> Dopaquinone + 3,4-Dihydroxy-L-phenylalanine + H2O (R02078, EC 1.14.18.1). Catalysed by tyrosinase: CNQ36_12290.
  L-Tyrosine => 3,4-Dihydroxy-L-phenylalanine. L-Tyrosine + Hydrogen peroxide <=> 3,4-Dihydroxy-L-phenylalanine + H2O (R12611, EC 1.11.2.6). Catalysed by L-tyrosine peroxygenase: CNQ36_06410.
  2,4-Dihydroxyhept-2-enedioate => Succinate semialdehyde. Succinate semialdehyde + Pyruvate <=> 2,4-Dihydroxyhept-2-enedioate (R01647, EC 4.1.2.52). Catalysed by 4-hydroxy-2-oxoheptanedioate aldolase: CNQ36_29980.
  Succinate semialdehyde => Succinate. Succinate semialdehyde + NAD+ + H2O <=> Succinate + NADH + H+ (R00713, EC 1.2.1.16). Catalysed by succinate-semialdehyde dehydrogenase / glutarate-semialdehyde dehydrogenase: CNQ36_04675, gabD2 (CNQ36_21545).
  Succinate semialdehyde => Succinate. Succinate semialdehyde + NADP+ + H2O <=> Succinate + NADPH + H+ (R00714, EC 1.2.1.16, 1.2.1.79). Catalysed by succinate-semialdehyde dehydrogenase / glutarate-semialdehyde dehydrogenase: CNQ36_04675, gabD2.
  3,4-Dihydroxyphenylethyleneglycol <=> 3,4-Dihydroxymandelaldehyde. 3,4-Dihydroxyphenylethyleneglycol + NAD+ <=> 3,4-Dihydroxymandelaldehyde + NADH + H+ (R04880, EC 1.1.1.1). Catalysed by S-(hydroxymethyl)glutathione dehydrogenase / alcohol dehydrogenase: CNQ36_07210; alcohol dehydrogenase, propanol-preferring: CNQ36_01275, CNQ36_14865.

Compounds on the reference map, across all species
Pyruvate; Succinate; L-Tyrosine; Fumarate; Phenol; Acetoacetate; Succinate semialdehyde; 3,4-Dihydroxy-L-phenylalanine; Tyramine; Hydroquinone; Homogentisate; L-Noradrenaline; 2,5-Dihydroxybenzoate; 4-Hydroxyphenylacetate; L-Adrenaline; 4-Coumarate; Dopaquinone; 4-Maleylacetoacetate; 3,5-Diiodo-L-tyrosine; 4-Fumarylacetoacetate; 3,4-Dihydroxyphenylacetate; 3-(4-Hydroxyphenyl)pyruvate; Maleic acid; L-Dopachrome; Thyroxine; Rosmarinate; Maleylpyruvate; N-Methyltyramine; Triiodothyronine; 3-Fumarylpyruvate; 3-Iodo-L-tyrosine; 2-Oxohept-3-enedioate; 4-Chlorophenylacetate; Dopamine; 4-Hydroxyphenylacetaldehyde; (R)-3-(4-Hydroxyphenyl)lactate; 3,4-Dihydroxyphenylacetaldehyde; 3-(3,4-Dihydroxyphenyl)pyruvate; 5-Carboxy-2-oxohept-3-enedioate; 5,6-Dihydroxyindole-2-carboxylate; 5-Carboxymethyl-2-hydroxymuconate; 3-Amino-3-(4-hydroxyphenyl)propanoate; 2-Hydroxy-5-carboxymethylmuconate semialdehyde; 4-(L-Alanin-3-yl)-2-hydroxy-cis,cis-muconate 6-semialdehyde; 5-(L-Alanin-3-yl)-2-hydroxy-cis,cis-muconate 6-semialdehyde; 4-Hydroxyphenylacetyl-CoA; 2-Hydroxy-3-(4-hydroxyphenyl)propenoate; 3,4-Dihydroxyphenylethyleneglycol; 3,4-Dihydroxymandelaldehyde; 5,6-Dihydroxyindole; Indole-5,6-quinone; 3,4-Dihydroxymandelate; 3-Methoxy-4-hydroxyphenylacetaldehyde; Homovanillate; 3-Methoxy-4-hydroxyphenylglycolaldehyde; 3-Methoxy-4-hydroxymandelate; Gentisate aldehyde; 3-Methoxytyramine; L-Metanephrine; L-Normetanephrine; 3-Hydroxyphenylacetate; 3-Methoxy-4-hydroxyphenylethyleneglycol; 4-Hydroxyphenylacetylglutamic acid; p-Hydroxyphenylacetylglycine; 2-Hydroxyhepta-2,4-dienedioate; 2-Carboxy-2,3-dihydro-5,6-dihydroxyindole; 4-Hydroxyphenylethanol; Salidroside; Stizolobate; Stizolobinate; Hordenine; 2,4-Dihydroxyhept-2-enedioate; 3,4-Dihydroxyphenylpropanoate; Cysteinyldopa; Phaeomelanin; Eumelanin; 5,6-Indolequinone-2-carboxylic acid; (R)-3-(3,4-Dihydroxyphenyl)lactate

Related pathways
  Citrate cycle (TCA cycle); Phenylalanine metabolism; Phenylalanine, tyrosine and tryptophan biosynthesis; Pyruvate metabolism; Butanoate metabolism
